Organism: Ophiostoma piceae UAMH 11346. Proteins placed by automatic annotation (unreviewed entries).

Sub-pathway: (R)-mevalonate from acetyl-CoA
Step 3 of 3: hydroxymethylglutaryl-CoA reductase (NADPH) (EC 1.1.1.34). Genes: F503_07335 (S3C7Q9)
  (R)-mevalonate + 2 NADP(+) + CoA = (3S)-3-hydroxy-3-methylglutaryl-CoA + 2 NADPH + 2 H(+) [RHEA:15989]

Pathway: (R)-mevalonate biosynthesis (metabolic intermediate biosynthesis) in Ophiostoma piceae UAMH 11346.
